Organism: Brucella thiophenivorans. Proteins placed by automatic annotation (unreviewed entries).

Sub-pathway: 5-aminolevulinate from glycine
Step 1 of 1: 5-aminolevulinate synthase (EC 2.3.1.37). Genes: hemA (CEV31_1580, A0A256FZ76)
  succinyl-CoA + glycine + H(+) = 5-aminolevulinate + CO2 + CoA [RHEA:12921]

Sub-pathway: coproporphyrinogen-III from 5-aminolevulinate
Step 1 of 4: porphobilinogen synthase (EC 4.2.1.24). Genes: hemB (CEV31_2141, A0A256FVE8)
  2 5-aminolevulinate = porphobilinogen + 2 H2O + H(+) [RHEA:24064]
Step 2 of 4: hydroxymethylbilane synthase (EC 2.5.1.61). Genes: hemC (CEV31_0960, A0A256G0Q0)
  4 porphobilinogen + H2O = hydroxymethylbilane + 4 NH4(+) [RHEA:13185]
Step 4 of 4: uroporphyrinogen decarboxylase (EC 4.1.1.37). Genes: hemE (CEV31_1080, A0A256FXT3)
  uroporphyrinogen III + 4 H(+) = coproporphyrinogen III + 4 CO2 [RHEA:19865]

Sub-pathway: protoporphyrinogen-IX from coproporphyrinogen-III (AdoMet route)
Step 1 of 1: coproporphyrinogen dehydrogenase (EC 1.3.98.3). Genes: hemN (CEV31_2037, A0A256FV57)
  coproporphyrinogen III + 2 S-adenosyl-L-methionine = protoporphyrinogen IX + 2 5'-deoxyadenosine + 2 L-methionine + 2 CO2 [RHEA:15425]

Sub-pathway: protoporphyrinogen-IX from coproporphyrinogen-III (O2 route)
Step 1 of 1: coproporphyrinogen oxidase (EC 1.3.3.3). Genes: hemF (CEV31_0459, A0A256G582)
  coproporphyrinogen III + O2 + 2 H(+) = protoporphyrinogen IX + 2 CO2 + 2 H2O [RHEA:18257]

Sub-pathway: protoporphyrin-IX from protoporphyrinogen-IX
Step 1 of 1. Genes: CEV31_1079 (A0A256FYZ9)
  protoporphyrinogen IX + 3 A = protoporphyrin IX + 3 AH2 [RHEA:62000]

Pathway: protoporphyrin-IX biosynthesis (porphyrin-containing compound metabolism) in Brucella thiophenivorans.
